Gluconeogenesis in Ichthyenterobacterium magnum

Class: Carbohydrate biosynthesis. Proteins placed by automatic annotation (unreviewed entries).

Member: glucose-6-phosphate isomerase (EC 5.3.1.9). Genes: pgi (BXY80_0659, A0A420DWH5)
  alpha-D-glucose 6-phosphate = beta-D-fructose 6-phosphate [RHEA:11816]
Member: triose-phosphate isomerase (EC 5.3.1.1). Genes: tpiA (BXY80_2633, A0A420DEL6)
  D-glyceraldehyde 3-phosphate = dihydroxyacetone phosphate [RHEA:18585]
Member: phosphoenolpyruvate carboxykinase (ATP) (EC 4.1.1.49). Genes: pckA (BXY80_0600, A0A420DWF4)
  oxaloacetate + ATP = phosphoenolpyruvate + ADP + CO2 [RHEA:18617]
